AGORA2 Alistipes indistinctus YIT 12060: ROS detoxification
Organism: Alistipes indistinctus YIT 12060
3 reactions and 4 genes.

1. Superoxide Dismutase, EC 1.15.1.1
   2 H+ + 2 superoxide => Hydrogen peroxide + O2  (cytosol)
   Genes: g.27472.CDS.1927

2. hydrogen peroxide reductase (thioredoxin), EC 1.11.1.7
   Hydrogen peroxide + Reduced thioredoxin => 2 H2O + Oxidized thioredoxin  (cytosol)
   Genes: g.27472.CDS.2413 or g.27472.CDS.618

3. Hydrogen-Peroxide:Hydrogen-Peroxide Oxidoreductase Ec:1.11.1.6
   2 Hydrogen peroxide => 2 H2O + O2  (cytosol)
   Genes: g.27472.CDS.1218 or g.27472.CDS.1218